Arginine biosynthesis - Phormidium sp. PBR-2020
KEGG pathway phor00220
Organism: Phormidium sp. PBR-2020 (Prokaryotes > Bacteria > Cyanobacteriota > Phormidium)
The steps and any description are KEGG's general ones. This genome's genes are matched to them by orthology.
Class: Metabolism > Amino acid metabolism

Ornithine-ammonia cycle (module M00978, complete in this genome)
(1) Ammonia => L-Glutamine. ATP + L-Glutamate + Ammonia <=> ADP + Orthophosphate + L-Glutamine (R00253, EC 6.3.1.2). Catalysed by glutamine synthetase: glnA (JWS08_05450).
(2) L-Glutamine => Carbamoyl phosphate. 2 ATP + L-Glutamine + HCO3- + H2O <=> 2 ADP + Orthophosphate + L-Glutamate + Carbamoyl phosphate (R00575, EC 6.3.5.5). Catalysed by carbamoyl-phosphate synthase large subunit: carB (JWS08_20495); carbamoyl-phosphate synthase small subunit: carA (JWS08_12745).
(3) Carbamoyl phosphate => L-Citrulline. Carbamoyl phosphate + L-Ornithine <=> Orthophosphate + L-Citrulline (R01398, EC 2.1.3.3). Catalysed by ornithine carbamoyltransferase: argF (JWS08_09555).
(4) L-Citrulline => N-(L-Arginino)succinate. ATP + L-Citrulline + L-Aspartate <=> AMP + Diphosphate + N-(L-Arginino)succinate (R01954, EC 6.3.4.5). Catalysed by argininosuccinate synthase: JWS08_09370.
(5) N-(L-Arginino)succinate => L-Arginine. N-(L-Arginino)succinate <=> Fumarate + L-Arginine (R01086, EC 4.3.2.1). Catalysed by argininosuccinate lyase: argH (JWS08_14600).
(6) L-Arginine => CO2 + Ammonia. L-Arginine + 2 H2O <=> L-Ornithine + CO2 + 2 Ammonia (R13308, EC 3.5.3.27). Catalysed by arginine dihydrolase / ornithine cyclodeaminase: JWS08_12855.

Ornithine biosynthesis, glutamate => ornithine (module M00028, complete in this genome)
(1) L-Glutamate => N-Acetyl-L-glutamate. Acetyl-CoA + L-Glutamate <=> CoA + N-Acetyl-L-glutamate (R00259, EC 2.3.1.1). Catalysed by glutamate N-acetyltransferase / amino-acid N-acetyltransferase: argJ (JWS08_06550).
(2) N-Acetyl-L-glutamate => N-Acetyl-L-glutamate 5-phosphate. ATP + N-Acetyl-L-glutamate <=> ADP + N-Acetyl-L-glutamate 5-phosphate (R02649, EC 2.7.2.8). Catalysed by acetylglutamate kinase: argB (JWS08_16620).
(3) N-Acetyl-L-glutamate 5-phosphate => N-Acetyl-L-glutamate 5-semialdehyde. N-Acetyl-L-glutamate 5-semialdehyde + Orthophosphate + NADP+ <=> N-Acetyl-L-glutamate 5-phosphate + NADPH + H+ (R03443, EC 1.2.1.38). Catalysed by N-acetyl-gamma-glutamyl-phosphate reductase: argC (JWS08_19800).
(4) N-Acetyl-L-glutamate 5-semialdehyde => N-Acetylornithine. N-Acetylornithine + 2-Oxoglutarate <=> N-Acetyl-L-glutamate 5-semialdehyde + L-Glutamate (R02283, EC 2.6.1.11). Catalysed by acetylornithine/N-succinyldiaminopimelate aminotransferase: JWS08_07315.
(5) N-Acetylornithine <=> L-Ornithine. N-Acetylornithine + L-Glutamate <=> L-Ornithine + N-Acetyl-L-glutamate (R02282, EC 2.3.1.35). Catalysed by glutamate N-acetyltransferase / amino-acid N-acetyltransferase: argJ.

Further reactions
  L-Glutamate <=> Ammonia. L-Glutamate + NADP+ + H2O <=> 2-Oxoglutarate + Ammonia + NADPH + H+ (R00248, EC 1.4.1.4). Catalysed by glutamate dehydrogenase (NADP+): JWS08_00230.
  L-Glutamine => Ammonia. L-Glutamine + H2O <=> L-Glutamate + Ammonia (R00256, EC 3.5.1.2, 6.3.5.5). Catalysed by carbamoyl-phosphate synthase large subunit: carB; carbamoyl-phosphate synthase small subunit: carA; phosphoribosylformylglycinamidine synthase subunit PurQ / glutaminase: purQ (JWS08_13380).
  Urea => Ammonia + HCO3-. Urea + 2 H2O <=> HCO3- + 2 Ammonia (R13420, EC 3.5.1.5). Catalysed by urease subunit alpha: ureC (JWS08_00045); urease subunit beta: JWS08_00050; urease subunit gamma: ureA (JWS08_00055).
  2-Oxoglutarate => L-Glutamate. L-Aspartate + 2-Oxoglutarate <=> Oxaloacetate + L-Glutamate (R00355, EC 2.6.1.1). Catalysed by aspartate aminotransferase: JWS08_03920.

Modules complete in this genome
  Ornithine biosynthesis, glutamate => ornithine (M00028)
  Arginine biosynthesis, ornithine => arginine (M00844)
  Ornithine-ammonia cycle (M00978)
